One subsystem of Gut microbiome atlas model msp_1207, a genome-scale metabolic model of unclassified Bacteroides (metagenomic species pangenome msp_1207): 9 reactions.
The model file names no subsystems; reactions are grouped by the subsystem or pathway that their identifiers have in BiGG, VMH, KEGG or MetaCyc, so a group may be only a fragment of its pathway.

1. L-Fuculose-1-phosphate lactaldehyde-lyase, EC 4.1.2.17
   L-Fuculose1-phosphate <-> Glycerone-phosphate + L-Lactaldehyde  (cytosol)

2. ATP:L-rhamnulose 1-phosphotransferase, EC 2.7.1.5
   ATP + L-Rhamnulose <-> ADP + L-Rhamnulose 1-phosphate  (cytosol)

3. ATP:6-deoxy-L-galactose 1-phosphotransferase, EC 2.7.1.52
   ATP + L-Fucose <-> ADP + L-Fucose 1-phosphate  (cytosol)

4. L-Fucose ketol-isomerase, EC 5.3.1.25
   L-Fucose <-> L-Fuculose  (cytosol)

5. Protein-N(pai)-phosphohistidine:sugar N(pai)-phosphotransferase, EC 2.7.1.69
   H+ + D-Mannose + Protein N-pros-phosphohistidine -> D-mannose-6-phosphate + Protein histidine  (cytosol)

6. D-Mannose 6-phosphate 1,6-phosphomutase, EC 5.4.2.8
   D-mannose-6-phosphate <-> D-Mannose1-phosphate  (cytosol)

7. GTP:alpha-D-mannose-1-phosphate guanylyltransferase, EC 2.7.7.13
   GTP + D-Mannose1-phosphate <-> PPi + GDP-mannose  (cytosol)

8. GDPmannose 4,6-hydro-lyase, EC 4.2.1.47
   GDP-mannose -> H2O + GDP-4-dehydro-D-rhamnose  (cytosol)

9. GDP-L-fucose:NADP+ 4-oxidoreductase (3,5-epimerizing), EC 1.1.1.271
   NADPH + H+ + GDP-4-dehydro-D-rhamnose -> NADP + GDP-L-fucose  (cytosol)

Subsystem: Fructose and mannose metabolism